Organism: Caviibacterium pharyngocola. Proteins placed by automatic annotation (unreviewed entries).

Member: 4-hydroxybenzoate polyprenyltransferase (EC 2.5.1.39). Genes: ubiA (CVP04_03465, A0A2M8RXU1)
  all-trans-octaprenyl diphosphate + 4-hydroxybenzoate = 4-hydroxy-3-(all-trans-octaprenyl)benzoate + diphosphate [RHEA:27782]
Member: 2-methoxy-6-polyprenyl-1,4-benzoquinol methylase (EC 2.1.1.201); demethylmenaquinone methyltransferase (EC 2.1.1.163). Genes: ubiE (CVP04_02950, A0A2M8RXK9)
  a 2-methoxy-6-(all-trans-polyprenyl)benzene-1,4-diol + S-adenosyl-L-methionine = a 5-methoxy-2-methyl-3-(all-trans-polyprenyl)benzene-1,4-diol + S-adenosyl-L-homocysteine + H(+) [RHEA:28286]
  a 2-demethylmenaquinol + S-adenosyl-L-methionine = a menaquinol + S-adenosyl-L-homocysteine + H(+) [RHEA:42640]
Member: 4-hydroxy-3-polyprenylbenzoate decarboxylase (EC 4.1.1.98). Genes: ubiD (CVP04_11650, A0A2M8RT20)
  a 4-hydroxy-3-(all-trans-polyprenyl)benzoate + H(+) = a 2-(all-trans-polyprenyl)phenol + CO2 [RHEA:41680]
Member: 3-demethylubiquinol 3-O-methyltransferase (EC 2.1.1.64); 2-polyprenyl-6-hydroxyphenol methylase (EC 2.1.1.222). Genes: ubiG (CVP04_10240, A0A2M8RTQ3)
  a 3-demethylubiquinol + S-adenosyl-L-methionine = a ubiquinol + S-adenosyl-L-homocysteine + H(+) [RHEA:44380]
  a 3-(all-trans-polyprenyl)benzene-1,2-diol + S-adenosyl-L-methionine = a 2-methoxy-6-(all-trans-polyprenyl)phenol + S-adenosyl-L-homocysteine + H(+) [RHEA:31411]
Other members. Genes: ubiK (CVP04_10080, A0A2M8RTT4), ubiF (CVP04_08555, A0A2M8RUK3), CVP04_05370 (A0A2M8RWD7), CVP04_05365 (A0A2M8RWF1), ubiB (CVP04_02960, A0A2M8RXJ6), ubiJ (CVP04_02955, A0A2M8RXV2)

Pathway: ubiquinone biosynthesis (cofactor biosynthesis) in Caviibacterium pharyngocola.
